Organism: Fusarium napiforme. Proteins placed by automatic annotation (unreviewed entries).

Sub-pathway: L-arginine from L-ornithine and carbamoyl phosphate
Step 3 of 3: argininosuccinate lyase (EC 4.3.2.1). Genes: FNAPI_10804 (A0A8H5ILN4), FNAPI_10113 (A0A8H5IRQ5)
  2-(N(omega)-L-arginino)succinate = fumarate + L-arginine [RHEA:24020]

Sub-pathway: N(2)-acetyl-L-ornithine from L-glutamate
Step 1 of 4: amino-acid N-acetyltransferase (EC 2.3.1.1). Genes: FNAPI_4121 (A0A8H5NC53)
  L-glutamate + acetyl-CoA = N-acetyl-L-glutamate + CoA + H(+) [RHEA:24292]
Step 1 of 4: amino-acid N-acetyltransferase (EC 2.3.1.1); glutamate N-acetyltransferase (EC 2.3.1.35). Genes: FNAPI_6037 (A0A8H5JHS9)
  L-glutamate + acetyl-CoA = N-acetyl-L-glutamate + CoA + H(+) [RHEA:24292]
  N(2)-acetyl-L-ornithine + L-glutamate = N-acetyl-L-glutamate + L-ornithine [RHEA:15349]
Step 2 of 4: acetylglutamate kinase (EC 2.7.2.8). Genes: FNAPI_9641 (A0A8H5MWT7)
  N-acetyl-L-glutamate + ATP = N-acetyl-L-glutamyl 5-phosphate + ADP [RHEA:14629]

Not placed at a step:
Other members. Genes: FNAPI_9706 (A0A8H5IWF6), FNAPI_8784 (A0A8H5J1P2), FNAPI_6034 (A0A8H5JJB6), FNAPI_1223 (A0A8H5K585), FNAPI_164 (A0A8H5NJ91)

Pathway: L-arginine biosynthesis (amino-acid biosynthesis) in Fusarium napiforme.
